Thiamine diphosphate biosynthesis in Roseateles aquatilis

Class: Cofactor biosynthesis. Proteins placed by automatic annotation (unreviewed entries).

Sub-pathway: thiamine diphosphate from thiamine phosphate
Step 1 of 1: thiamine-phosphate kinase (EC 2.7.4.16). Genes: thiL (CDN99_16020, A0A246J742)
  thiamine phosphate + ATP = thiamine diphosphate + ADP [RHEA:15913]

Not placed at a step:
Member: phosphomethylpyrimidine synthase (EC 4.1.99.17). Genes: thiC (CDN99_19285, A0A246J2P8)
  5-amino-1-(5-phospho-beta-D-ribosyl)imidazole + S-adenosyl-L-methionine = 4-amino-2-methyl-5-(phosphooxymethyl)pyrimidine + CO + 5'-deoxyadenosine + formate + L-methionine + 3 H(+) [RHEA:24840]
Member: thiazole synthase (EC 2.8.1.10). Genes: thiG (CDN99_19270, A0A246J328)
  [ThiS sulfur-carrier protein]-C-terminal-Gly-aminoethanethioate + 2-iminoacetate + 1-deoxy-D-xylulose 5-phosphate = [ThiS sulfur-carrier protein]-C-terminal Gly-Gly + 2-[(2R,5Z)-2-carboxy-4-methylthiazol-5(2H)-ylidene]ethyl phosphate + 2 H2O + H(+) [RHEA:26297]
Other members. Genes: CDN99_19265 (A0A246J2M9), CDN99_17620 (A0A246J523)
